Organism: Dyadobacter flavalbus. Proteins placed by automatic annotation (unreviewed entries).

Sub-pathway: iminoaspartate from L-aspartate (oxidase route)
Step 1 of 1: L-aspartate oxidase (EC 1.4.3.16). Genes: nadB (FEM33_09495, A0A5M8QX82)
  L-aspartate + O2 = iminosuccinate + H2O2 [RHEA:25876]

Sub-pathway: nicotinate D-ribonucleotide from nicotinate
Step 1 of 1: nicotinate phosphoribosyltransferase (EC 6.3.4.21). Genes: FEM33_26075 (A0A5M8Q3J7)
  5-phospho-alpha-D-ribose 1-diphosphate + nicotinate + ATP + H2O = nicotinate beta-D-ribonucleotide + ADP + phosphate + diphosphate [RHEA:36163]

Sub-pathway: quinolinate from iminoaspartate
Step 1 of 1: quinolinate synthase (EC 2.5.1.72). Genes: nadA (FEM33_09490, A0A5M8QZG7)
  iminosuccinate + dihydroxyacetone phosphate = quinolinate + phosphate + 2 H2O + H(+) [RHEA:25888]

Sub-pathway: nicotinate D-ribonucleotide from quinolinate
Step 1 of 1: nicotinate-nucleotide diphosphorylase (carboxylating) (EC 2.4.2.19). Genes: nadC (FEM33_05545, A0A5M8QV97)
  nicotinate beta-D-ribonucleotide + CO2 + diphosphate = quinolinate + 5-phospho-alpha-D-ribose 1-diphosphate + 2 H(+) [RHEA:12733]

Sub-pathway: deamido-NAD(+) from nicotinate D-ribonucleotide
Step 1 of 1: nicotinate-nucleotide adenylyltransferase (EC 2.7.7.18). Genes: nadD (FEM33_05275, A0A5M8QV53)
  nicotinate beta-D-ribonucleotide + ATP + H(+) = deamido-NAD(+) + diphosphate [RHEA:22860]

Sub-pathway: NAD(+) from deamido-NAD(+) (L-Gln route)
Step 1 of 1: NAD(+) synthase (glutamine-hydrolyzing) (EC 6.3.5.1). Genes: nadE (FEM33_09645, A0A5M8QZ70)
  deamido-NAD(+) + L-glutamine + ATP + H2O = L-glutamate + AMP + diphosphate + NAD(+) + H(+) [RHEA:24384]

Pathway: NAD(+) biosynthesis (cofactor biosynthesis) in Dyadobacter flavalbus.
